2-deoxy-D-ribose 1-phosphate degradation in Ferrimonas sediminicola

Class: Carbohydrate degradation. Proteins placed by automatic annotation (unreviewed entries).

Sub-pathway: D-glyceraldehyde 3-phosphate and acetaldehyde from 2-deoxy-alpha-D-ribose 1-phosphate
Step 2 of 2: deoxyribose-phosphate aldolase (EC 4.1.2.4). Genes: deoC (FCL40_07975, A0A4U1BF17)
  2-deoxy-D-ribose 5-phosphate = D-glyceraldehyde 3-phosphate + acetaldehyde [RHEA:12821]
